Pathway: Vancomycin resistance - Undibacterium sp. KW1
KEGG pathway und01502
Organism: Undibacterium sp. KW1 (Prokaryotes > Bacteria > Betaproteobacteria > Undibacterium)
Projected from a reference pathway through KEGG orthologs, so not all of it need apply to this organism.
Only part of this genome's gene assignments is listed here.
Class: Human Diseases > Drug resistance: antimicrobial

Genes:
mraY (UNDKW_0805): phospho-N-acetylmuramoyl-pentapeptide-transferase [K01000; EC 2.7.8.13]
UNDKW_0825: alanine racemase [K01775; EC 5.1.1.1]
ddl (UNDKW_0811): D-alanine-D-alanine ligase [K01921; EC 6.3.2.4]
murF (UNDKW_0804): UDP-N-acetylmuramoyl-tripeptide-D-alanyl-D-alanine ligase [K01929; EC 6.3.2.10]
murG (UNDKW_0809): UDP-N-acetylglucosamine-N-acetylmuramyl-(pentapeptide) pyrophosphoryl-undecaprenol N-acetylglucosamine transferase [K02563; EC 2.4.1.227]
vanY (UNDKW_1171): D-alanyl-D-alanine carboxypeptidase [K07260; EC 3.4.17.14]
